ROS detoxification in Homo sapiens
Subsystem of ecHumanGEM (ecModels, model), a genome-scale metabolic model of Homo sapiens. It holds 14 reactions and 4 genes.

reaction | equation | compartment | EC | gene rule | PMID
HMR_4767 | bilirubin + bilirubin-bisglucuronoside → 2 bilirubin-monoglucuronoside | endoplasmic reticulum | 2.4.1.95 | - | -
Catalase | 2 H2O2 → 2 H2O + O2 | endoplasmic reticulum | - | - | -
(arm) | 2 H+ + 2 O2- → pmet_HMR_3960 | cytosol | - | SOD3 or SOD2 or SOD1 | -
(No1) | pmet_HMR_3960 + 1.3889e-08 prot_P08294 → H2O2 + O2 | cytosol | - | SOD3 | -
(No2) | pmet_HMR_3960 + 1.3889e-08 prot_P04179 → H2O2 + O2 | cytosol | - | SOD2 | -
(No3) | pmet_HMR_3960 + 1.3889e-08 prot_P00441 → H2O2 + O2 | cytosol | - | SOD1 | -
(No1) | 2 H2O2 + 8.2919e-07 prot_P04040 → 2 H2O + O2 | cytosol | - | CAT | -
(No1) | 2 H2O2 [mitochondria] + 8.2919e-07 prot_P04040 [cytosol] → 2 H2O [mitochondria] + O2 [mitochondria] | several | - | CAT | -
(No1) | 2 H+ [extracellular] + 2 O2- [extracellular] + 1.3889e-08 prot_P08294 [cytosol] → H2O2 [extracellular] + O2 [extracellular] | several | - | SOD3 | -
(No1) | 2 H+ [mitochondria] + 2 O2- [mitochondria] + 1.3889e-08 prot_P04179 [cytosol] → H2O2 [mitochondria] + O2 [mitochondria] | several | - | SOD2 | -
(No1) | 2 H+ [nucleus] + 2 O2- [nucleus] + 1.3889e-08 prot_P00441 [cytosol] → H2O2 [nucleus] + O2 [nucleus] | several | - | SOD1 | -
(No1) | 2 H+ [peroxisome] + 2 O2- [peroxisome] + 1.3889e-08 prot_P00441 [cytosol] → H2O2 [peroxisome] + O2 [peroxisome] | several | - | SOD1 | -
HMR_6608 | hydroxide → hydroxyl radical | cytosol | - | - | -
(reversible) | hydroxyl radical → hydroxide | cytosol | - | - | -

Genes: SOD3, SOD2, SOD1, CAT